# Cysteine and methionine metabolism - Euwallacea fornicatus (polyphagous shot-hole borer)
KEGG pathway efor00270
Organism: Euwallacea fornicatus (polyphagous shot-hole borer) (Eukaryotes > Animals > Insects > Coleoptera)
Derived from the reference map by orthology, which does not show that the pathway is active here.
Only part of this genome's gene assignments is listed here.
Class: Metabolism > Amino acid metabolism

Cysteine and methionine are sulfur-containing amino acids. Cysteine is synthesized from serine through different pathways in different organism groups. In bacteria and plants, cysteine is converted from serine (via acetylserine) by transfer of hydrogen sulfide. In animals, methionine-derived homocysteine is used as sulfur source and its condensation product with serine (cystathionine) is converted to cysteine. Cysteine is metabolized to pyruvate in multiple routes. Methionine is an essential amino acid, which animals cannot synthesize. In bacteria and plants, methionine is synthesized from aspartate. S-Adenosylmethionine (SAM), synthesized from methionine and ATP, is a methyl group donor in many important transfer reactions including DNA methylation for regulation of gene expression. SAM may also be used to regenerate methionine in the methionine salvage pathway.

Methionine salvage pathway (module M00034, partly present)
1) L-Methionine => S-Adenosyl-L-methionine. Orthophosphate + Diphosphate + S-Adenosyl-L-methionine <=> ATP + L-Methionine + H2O (R00177, EC 2.5.1.6). Catalysed by S-adenosylmethionine synthetase: Sam-S (136347278).
2) S-Adenosyl-L-methionine => S-Adenosylmethioninamine. S-Adenosyl-L-methionine + H+ <=> S-Adenosylmethioninamine + CO2 (R00178, EC 4.1.1.50). Catalysed by S-adenosylmethionine decarboxylase: SamDC (136350960).
3) S-Adenosylmethioninamine => 5'-Methylthioadenosine. S-Adenosylmethioninamine + Putrescine <=> 5'-Methylthioadenosine + Spermidine (R01920, EC 2.5.1.16). Catalysed by spermidine synthase: SpdS (136347508).
4) 5'-Methylthioadenosine => 5-Methylthio-D-ribose. Reaction R01401.
5) 5-Methylthio-D-ribose => S-Methyl-5-thio-D-ribose 1-phosphate. Reaction R04143.
6) S-Methyl-5-thio-D-ribose 1-phosphate <=> S-Methyl-5-thio-D-ribulose 1-phosphate (R04420, EC 5.3.1.23). Catalysed by methylthioribose-1-phosphate isomerase: 136340505.
7) S-Methyl-5-thio-D-ribulose 1-phosphate => 2,3-Diketo-5-methylthiopentyl-1-phosphate. S-Methyl-5-thio-D-ribulose 1-phosphate <=> 2,3-Diketo-5-methylthiopentyl-1-phosphate + H2O (R07392, EC 4.2.1.109). Catalysed by methylthioribulose-1-phosphate dehydratase: 136340040.
8) 2,3-Diketo-5-methylthiopentyl-1-phosphate => 2-Hydroxy-3-keto-5-methylthiopentenyl-1-phosphate. Reaction R07393.
9) 2-Hydroxy-3-keto-5-methylthiopentenyl-1-phosphate => 1,2-Dihydroxy-5-(methylthio)pent-1-en-3-one. Reaction R07394.
10) 1,2-Dihydroxy-5-(methylthio)pent-1-en-3-one => 4-Methylthio-2-oxobutanoic acid. 1,2-Dihydroxy-5-(methylthio)pent-1-en-3-one + Oxygen <=> 4-Methylthio-2-oxobutanoic acid + Formate (R07364, EC 1.13.11.54). Catalysed by 1,2-dihydroxy-3-keto-5-methylthiopentene dioxygenase: Adi1 (136345923), 136345924.
11) 4-Methylthio-2-oxobutanoic acid => L-Methionine. 4-Methylthio-2-oxobutanoic acid + L-Glutamate <=> L-Methionine + 2-Oxoglutarate (R07396, EC 2.6.1.5). Catalysed by tyrosine aminotransferase: Tat (136341141).

Methionine degradation (module M00035, partly present)
1) L-Methionine => S-Adenosyl-L-methionine. Reaction R00177 (Sam-S), as in step 1 of module M00034.
2) S-Adenosyl-L-methionine => S-Adenosyl-L-homocysteine. S-Adenosyl-L-methionine + DNA cytosine <=> S-Adenosyl-L-homocysteine + 5-Methylcytosine in DNA (R04858, EC 2.1.1.37). Catalysed by DNA (cytosine-5)-methyltransferase 1: 136340735.
3) S-Adenosyl-L-homocysteine => L-Homocysteine. S-Adenosyl-L-homocysteine + H2O <=> Adenosine + L-Homocysteine (R00192, EC 3.13.2.1). Catalysed by adenosylhomocysteinase: Ahcy (136339415), 136350691.
4) L-Serine + L-Homocysteine => L-Cystathionine. Reaction R01290.

Further reactions
- L-Cystathionine => L-Homocysteine. L-Cystathionine + H2O <=> L-Homocysteine + Ammonia + Pyruvate (R01286, EC 4.4.1.13). Catalysed by kynurenine---oxoglutarate transaminase / cysteine-S-conjugate beta-lyase / glutamine---phenylpyruvate transaminase: Kyat (136345527).
- L-Cystathionine <=> L-Cysteine. L-Cystathionine + H2O <=> L-Cysteine + Ammonia + 2-Oxobutanoate (R01001, EC 4.4.1.1). Catalysed by cystathionine gamma-lyase: Cth (136349547).
- S-Adenosyl-L-methionine => S-Adenosyl-L-homocysteine. S-Adenosyl-L-methionine + Glycine <=> S-Adenosyl-L-homocysteine + Sarcosine (R00367, EC 2.1.1.20). Catalysed by glycine N-methyltransferase: Gnmt (136342790).
- S-Adenosylmethioninamine => 5'-Methylthioadenosine. S-Adenosylmethioninamine + Spermidine <=> 5'-Methylthioadenosine + Spermine (R02869, EC 2.5.1.22). Catalysed by spermine synthase: Sms (136342574).
- 1,2-Dihydroxy-5-(methylthio)pent-1-en-3-one => 3-(Methylthio)propanoate. 1,2-Dihydroxy-5-(methylthio)pent-1-en-3-one + Oxygen <=> 3-(Methylthio)propanoate + Formate + CO (R07363, EC 1.13.11.53). Catalysed by 1,2-dihydroxy-3-keto-5-methylthiopentene dioxygenase: Adi1, 136345924.
- L-Homocysteine => L-Methionine. S-Methyl-L-methionine + L-Homocysteine <=> 2 L-Methionine (R11063, EC 2.1.1.10). Catalysed by homocysteine S-methyltransferase: 136342056.
- 2-Oxobutanoate <=> (S)-2-Aminobutanoate. (S)-2-Aminobutanoate + 2-Oxoglutarate <=> 2-Oxobutanoate + L-Glutamate (R10991, EC 2.6.1.42). Catalysed by branched-chain amino acid aminotransferase: Bcat (136341048).
- (S)-2-Aminobutanoate => gamma-L-Glutamyl-L-2-aminobutyrate. ATP + L-Glutamate + (S)-2-Aminobutanoate <=> ADP + Orthophosphate + gamma-L-Glutamyl-L-2-aminobutyrate (R10993, EC 6.3.2.2). Catalysed by glutamate---cysteine ligase catalytic subunit: Gclc (136339098); glutamate---cysteine ligase regulatory subunit: Gclm (136349688).
- gamma-L-Glutamyl-L-2-aminobutyrate => Ophthalmate. ATP + gamma-L-Glutamyl-L-2-aminobutyrate + Glycine <=> ADP + Orthophosphate + Ophthalmate (R10994, EC 6.3.2.3). Catalysed by glutathione synthase: 136339788.
- 2-Oxobutanoate <=> (S)-2-Aminobutanoate. L-Alanine + 2-Oxobutanoate <=> Pyruvate + (S)-2-Aminobutanoate (R10992, EC 2.6.1.44). Catalysed by alanine-glyoxylate transaminase / (R)-3-amino-2-methylpropionate-pyruvate transaminase: 136344719.
- L-Cysteine <=> Pyruvate. L-Cysteine + H2O <=> Hydrogen sulfide + Pyruvate + Ammonia (R00782, EC 4.4.1.1, 4.4.1.13). Catalysed by kynurenine---oxoglutarate transaminase / cysteine-S-conjugate beta-lyase / glutamine---phenylpyruvate transaminase: Kyat; cystathionine gamma-lyase: Cth.
- L-Cysteine => 3-Sulfino-L-alanine. L-Cysteine + Oxygen <=> 3-Sulfino-L-alanine (R00893, EC 1.13.11.20). Catalysed by cysteine dioxygenase: 136341569.
- 3-Sulfino-L-alanine => 3-Sulfinylpyruvate. 3-Sulfino-L-alanine + 2-Oxoglutarate <=> 3-Sulfinylpyruvate + L-Glutamate (R02619, EC 2.6.1.1). Catalysed by aspartate aminotransferase, cytoplasmic: Got1 (136342205); aspartate aminotransferase, mitochondrial: Got2 (136340789).
- Mercaptopyruvate => 3-Mercaptolactate. 3-Mercaptolactate + NAD+ <=> Mercaptopyruvate + NADH + H+ (R03104, EC 1.1.1.27). Catalysed by L-lactate dehydrogenase: Ldh (136341225).
- L-Cysteine <=> Mercaptopyruvate. L-Cysteine + 2-Oxoglutarate <=> Mercaptopyruvate + Glutamate (R00896, EC 2.6.1.1). Catalysed by aspartate aminotransferase, cytoplasmic: Got1; aspartate aminotransferase, mitochondrial: Got2.
- L-Cysteate <=> 3-Sulfopyruvate. L-Cysteate + 2-Oxoglutarate <=> 3-Sulfopyruvate + L-Glutamate (R02433, EC 2.6.1.1). Catalysed by aspartate aminotransferase, cytoplasmic: Got1; aspartate aminotransferase, mitochondrial: Got2.
- L-Cystine => Thiocysteine. L-Cystine + H2O <=> Pyruvate + Ammonia + Thiocysteine (R02408, EC 4.4.1.1, 4.4.1.13). Catalysed by kynurenine---oxoglutarate transaminase / cysteine-S-conjugate beta-lyase / glutamine---phenylpyruvate transaminase: Kyat; cystathionine gamma-lyase: Cth.
- O-Phospho-L-serine <=> 3-Phosphonooxypyruvate. O-Phospho-L-serine + 2-Oxoglutarate <=> 3-Phosphonooxypyruvate + L-Glutamate (R04173, EC 2.6.1.52). Catalysed by phosphoserine aminotransferase: 136346729.
- 3-Phosphonooxypyruvate <=> 3-Phospho-D-glycerate. 3-Phospho-D-glycerate + NAD+ <=> 3-Phosphonooxypyruvate + NADH + H+ (R01513, EC 1.1.1.95). Catalysed by D-3-phosphoglycerate dehydrogenase / 2-oxoglutarate reductase: 136344931.
- (2R)-3-Sulfolactate <=> 3-Sulfopyruvate. (2R)-3-Sulfolactate + NAD+ <=> 3-Sulfopyruvate + NADH + H+ (R07136, EC 1.1.1.37). Catalysed by malate dehydrogenase: Mdh1 (136347844); malate dehydrogenase: Mdh2 (136345020).
